Organism: Pandoraea iniqua. Proteins placed by automatic annotation (unreviewed entries).

Sub-pathway: 5-aminolevulinate from L-glutamyl-tRNA(Glu)
Step 1 of 2: glutamyl-tRNA reductase (EC 1.2.1.70). Genes: hemA (PIN31115_05292, A0A5E4Z8F3)
  (S)-4-amino-5-oxopentanoate + tRNA(Glu) + NADP(+) = L-glutamyl-tRNA(Glu) + NADPH + H(+) [RHEA:12344]
Step 2 of 2: glutamate-1-semialdehyde 2,1-aminomutase (EC 5.4.3.8). Genes: hemL (PIN31115_01470, A0A5E4TPK3)
  (S)-4-amino-5-oxopentanoate = 5-aminolevulinate [RHEA:14265]

Sub-pathway: coproporphyrinogen-III from 5-aminolevulinate
Step 1 of 4: porphobilinogen synthase (EC 4.2.1.24). Genes: PIN31115_05436 (A0A5E4ZD59)
  2 5-aminolevulinate = porphobilinogen + 2 H2O + H(+) [RHEA:24064]
Step 2 of 4: hydroxymethylbilane synthase (EC 2.5.1.61). Genes: hemC (PIN31115_01619, A0A5E4TW69)
  4 porphobilinogen + H2O = hydroxymethylbilane + 4 NH4(+) [RHEA:13185]
Step 3 of 4: uroporphyrinogen-III synthase (EC 4.2.1.75). Genes: hemD (PIN31115_01620, A0A5E4TWE2)
  hydroxymethylbilane = uroporphyrinogen III + H2O [RHEA:18965]
Step 4 of 4: uroporphyrinogen decarboxylase (EC 4.1.1.37). Genes: hemE (PIN31115_00105, A0A5E4RFF0)
  uroporphyrinogen III + 4 H(+) = coproporphyrinogen III + 4 CO2 [RHEA:19865]

Sub-pathway: protoporphyrinogen-IX from coproporphyrinogen-III (AdoMet route)
Step 1 of 1: coproporphyrinogen dehydrogenase (EC 1.3.98.3). Genes: hemN_2 (PIN31115_00448, A0A5E4RZY9)
  coproporphyrinogen III + 2 S-adenosyl-L-methionine = protoporphyrinogen IX + 2 5'-deoxyadenosine + 2 L-methionine + 2 CO2 [RHEA:15425]

Sub-pathway: protoporphyrinogen-IX from coproporphyrinogen-III (O2 route)
Step 1 of 1: coproporphyrinogen oxidase (EC 1.3.3.3). Genes: hemF (PIN31115_04614, A0A5E4YMW8)
  coproporphyrinogen III + O2 + 2 H(+) = protoporphyrinogen IX + 2 CO2 + 2 H2O [RHEA:18257]

Sub-pathway: protoporphyrin-IX from protoporphyrinogen-IX
Step 1 of 1. Genes: PIN31115_01246 (A0A5E4T8C2), PIN31115_05497 (A0A5E4ZF11)
  protoporphyrinogen IX + 3 A = protoporphyrin IX + 3 AH2 [RHEA:62000]

Pathway: protoporphyrin-IX biosynthesis (porphyrin-containing compound metabolism) in Pandoraea iniqua.
